Organism: Chinchilla lanigera
Source: Rat Genome Database Pathway Ontology annotations
Evidence codes: ISO sequence orthology

Genes annotated directly: ISO from SMPDB (20):
Alox12b, Alox15, Alox15b, Alox5, Cbr1, Ephx2, Ggt1, Gpx1, LOC102026028, LOC102028874, Lta4h, Ltc4s, Pla2g4b, Prxl2b, Ptgds, Ptges, Ptgis, Ptgs1, Ptgs2, Tbxas1

Pathway: tiaprofenic acid pharmacodynamics pathway
Identifier: PW:0002516
Parent terms: is a tiaprofenic acid drug pathway
